One subsystem of EMBL GEMs Clostridium saccharobutylicum DSM 13864, a genome-scale metabolic model of Clostridium saccharobutylicum DSM 13864: 3 reactions and 6 genes.
The model file names no subsystems; reactions are grouped by the subsystem or pathway that their identifiers have in BiGG, VMH, KEGG or MetaCyc, so a group may be only a fragment of its pathway.

- Myo-Inositol + Nicotinamide adenine dinucleotide => H+ + Nicotinamide adenine dinucleotide - reduced + 2-Inosose in the cytosol. Inositol 2-dehydrogenase (EC 1.1.1.18), encoded by CLSA_RS19845.
- Acetoacetate + Succinyl-CoA => Acetoacetyl-CoA + Succinate in the cytosol. 3-oxoacid CoA-transferase (Succinyl-CoA: acetoacetate) (EC 2.8.3.5), encoded by CLSA_RS13375 or (CLSA_RS11960 and ctfB) or (CLSA_RS13375 and ctfB) or (ctfB and CLSA_RS19670).
- ATP + Phosphate + Pyruvate => AMP + H+ + Phosphoenolpyruvate + Diphosphate in the cytosol. Pyruvate,phosphate dikinase. (EC 2.7.9.1), encoded by ppdK.

Genes: CLSA_RS19845, CLSA_RS13375, CLSA_RS11960, ctfB, CLSA_RS19670, ppdK

Subsystem: Central Metabolism